Pathway: Lysine biosynthesis - Allofrancisella inopinata
KEGG pathway aii00300
Organism: Allofrancisella inopinata (Prokaryotes > Bacteria > other Gammaproteobacteria > Allofrancisella)
Derived from the reference map by orthology, which does not show that the pathway is active here.
Class: Metabolism > Amino acid metabolism

[Reactions]
* L-Aspartate => 4-Phospho-L-aspartate. ATP + L-Aspartate <=> ADP + 4-Phospho-L-aspartate (R00480, EC 2.7.2.4). Catalysed by aspartate kinase: E4K63_00675.
* 4-Phospho-L-aspartate => L-Aspartate 4-semialdehyde. L-Aspartate 4-semialdehyde + Orthophosphate + NADP+ <=> 4-Phospho-L-aspartate + NADPH + H+ (R02291, EC 1.2.1.11). Catalysed by aspartate-semialdehyde dehydrogenase: asd (E4K63_00635).
* meso-2,6-Diaminoheptanedioate => UDP-N-acetylmuramoyl-L-alanyl-gamma-D-glutamyl-meso-2,6-diaminopimelate. ATP + UDP-N-acetylmuramoyl-L-alanyl-D-glutamate + meso-2,6-Diaminoheptanedioate <=> ADP + Orthophosphate + UDP-N-acetylmuramoyl-L-alanyl-gamma-D-glutamyl-meso-2,6-diaminopimelate (R02788, EC 6.3.2.13). Catalysed by UDP-N-acetylmuramoyl-L-alanyl-D-glutamate--2,6-diaminopimelate ligase: E4K63_03330.
* UDP-N-acetylmuramoyl-L-alanyl-gamma-D-glutamyl-meso-2,6-diaminopimelate => UDP-N-acetylmuramoyl-L-alanyl-D-glutamyl-6-carboxy-L-lysyl-D-alanyl-D-alanine. ATP + UDP-N-acetylmuramoyl-L-alanyl-gamma-D-glutamyl-meso-2,6-diaminopimelate + D-Alanyl-D-alanine <=> ADP + Orthophosphate + UDP-N-acetylmuramoyl-L-alanyl-D-glutamyl-6-carboxy-L-lysyl-D-alanyl-D-alanine (R04617, EC 6.3.2.10). Catalysed by UDP-N-acetylmuramoyl-tripeptide--D-alanyl-D-alanine ligase: murF (E4K63_02100).
